Pathway: Tryptophan metabolism - Mycolicibacterium helvum
KEGG pathway mhev00380
Organism: Mycolicibacterium helvum (Prokaryotes > Bacteria > Actinomycetota > Mycolicibacterium)
Projected from a reference pathway through KEGG orthologs, so not all of it need apply to this organism.
Class: Metabolism > Amino acid metabolism

[Reactions]
  2-Amino-3-carboxymuconate semialdehyde => 2-Aminomuconate semialdehyde. 2-Amino-3-carboxymuconate semialdehyde <=> 2-Aminomuconate semialdehyde + CO2 (R04323, EC 4.1.1.45). Catalysed by aminocarboxymuconate-semialdehyde decarboxylase: MHEL_55400.
  2-Aminomuconate semialdehyde => 2-Aminomuconate. 2-Aminomuconate semialdehyde + NAD+ + H2O <=> 2-Aminomuconate + H+ + NADH (R03889, EC 1.2.1.32). Catalysed by aminomuconate-semialdehyde/2-hydroxymuconate-6-semialdehyde dehydrogenase: MHEL_01580.
  3-Hydroxyanthranilate => Cinnavalininate. 2 3-Hydroxyanthranilate + 4 Oxygen <=> Cinnavalininate + 2 Superoxide + 2 Hydrogen peroxide + 2 H+ (R02670, EC 1.11.1.21, 1.11.1.6). Catalysed by catalase: MHEL_26050, MHEL_46930; catalase-peroxidase: katG1 (MHEL_51670).
  Indole-3-acetaldehyde => Indole-3-acetate. Indole-3-acetaldehyde + NAD+ + H2O <=> Indole-3-acetate + NADH + H+ (R02678, EC 1.2.1.3). Catalysed by aldehyde dehydrogenase (NAD+): MHEL_05350, MHEL_18880, MHEL_20180, MHEL_28890, MHEL_29990, MHEL_33130, MHEL_39600, MHEL_43710, MHEL_50020, MHEL_53070, MHEL_53960, MHEL_59630.
  (Indol-3-yl)acetamide => Indole-3-acetate. (Indol-3-yl)acetamide + H2O <=> Indole-3-acetate + Ammonia (R03096, EC 3.5.1.4). Catalysed by amidase: amiA2 (MHEL_00940), amiB2 (MHEL_07600), MHEL_30370, MHEL_31610, amiC (MHEL_43930), amiD (MHEL_50980), MHEL_52000.
  3-Hydroxykynurenamine => 4,8-Dihydroxyquinoline. 3-Hydroxykynurenamine + Oxygen <=> 4,8-Dihydroxyquinoline + Ammonia + Hydrogen peroxide (R04907, EC 1.4.3.4). Catalysed by monoamine oxidase: MHEL_02630, MHEL_25500, MHEL_38790.
  2-Oxoadipate => Glutaryl-CoA. 2-Oxoadipate + CoA + NAD+ <=> Glutaryl-CoA + CO2 + NADH + H+ (R01933, EC 1.2.1.-). Catalysed by dihydrolipoyl dehydrogenase: lpdA (MHEL_15020), pdhD (MHEL_32050).
  Glutaryl-CoA => Crotonoyl-CoA. Glutaryl-CoA + Electron-transferring flavoprotein <=> Crotonoyl-CoA + Reduced electron-transferring flavoprotein + CO2 (R02488, EC 1.3.8.6). Catalysed by glutaryl-CoA dehydrogenase: MHEL_18230, MHEL_18240, MHEL_36620.
  Crotonoyl-CoA => (S)-3-Hydroxybutanoyl-CoA. (S)-3-Hydroxybutanoyl-CoA <=> Crotonoyl-CoA + H2O (R03026, EC 4.2.1.17). Catalysed by enoyl-CoA hydratase: MHEL_04010, echA8 (MHEL_10500), echA17 (MHEL_41870), echA12 (MHEL_48830); 3-hydroxyacyl-CoA dehydrogenase / enoyl-CoA hydratase / 3-hydroxybutyryl-CoA epimerase: MHEL_09310, fadB (MHEL_30330).
  (S)-3-Hydroxybutanoyl-CoA => Acetoacetyl-CoA. (S)-3-Hydroxybutanoyl-CoA + NAD+ <=> Acetoacetyl-CoA + NADH + H+ (R01975, EC 1.1.1.35). Catalysed by 3-hydroxyacyl-CoA dehydrogenase / enoyl-CoA hydratase / 3-hydroxybutyryl-CoA epimerase: MHEL_09310, fadB.
  Acetoacetyl-CoA => Acetyl-CoA. 2 Acetyl-CoA <=> CoA + Acetoacetyl-CoA (R00238, EC 2.3.1.9). Catalysed by acetyl-CoA C-acetyltransferase: MHEL_05320, MHEL_06340, MHEL_09300, MHEL_10460, MHEL_18630, MHEL_28360, MHEL_29730, MHEL_29860, MHEL_30320, MHEL_31260, MHEL_32020, MHEL_35320, MHEL_43530, MHEL_43550, MHEL_53030.
  5-Hydroxykynurenamine => 4,6-Dihydroxyquinoline. 5-Hydroxykynurenamine + H2O + Oxygen <=> 4,6-Dihydroxyquinoline + Ammonia + Hydrogen peroxide + H2O (R04908, EC 1.4.3.4). Catalysed by monoamine oxidase: MHEL_02630, MHEL_25500, MHEL_38790.
  Serotonin => 5-Hydroxyindoleacetaldehyde. Serotonin + H2O + Oxygen <=> 5-Hydroxyindoleacetaldehyde + Ammonia + Hydrogen peroxide (R02908, EC 1.4.3.4). Catalysed by monoamine oxidase: MHEL_02630, MHEL_25500, MHEL_38790.
  5-Hydroxyindoleacetaldehyde => 5-Hydroxyindoleacetate. 5-Hydroxyindoleacetaldehyde + NAD+ + H2O <=> 5-Hydroxyindoleacetate + H+ + NADH (R04903, EC 1.2.1.3). Catalysed by aldehyde dehydrogenase (NAD+): MHEL_05350, MHEL_18880, MHEL_20180, MHEL_28890, MHEL_29990, MHEL_33130, MHEL_39600, MHEL_43710, MHEL_50020, MHEL_53070, MHEL_53960, MHEL_59630.
  Tryptamine => Indole-3-acetaldehyde. Tryptamine + H2O + Oxygen <=> Indole-3-acetaldehyde + Ammonia + Hydrogen peroxide (R02173, EC 1.4.3.4). Catalysed by monoamine oxidase: MHEL_02630, MHEL_25500, MHEL_38790.

[Compounds on the reference map, across all species]
Acetyl-CoA; L-Tryptophan; Anthranilate; 2-Oxoadipate; L-Kynurenine; Indolepyruvate; Acetoacetyl-CoA; Tryptamine; Indole; Glutaryl-CoA; 3-Hydroxyanthranilate; Indole-3-acetaldehyde; 5-Hydroxy-L-tryptophan; Serotonin; Crotonoyl-CoA; Indole-3-acetate; Indole-3-ethanol; N-Acetylserotonin; 7,8-Dihydroxykynurenate; (S)-3-Hydroxybutanoyl-CoA; 7,8-Dihydro-7,8-dihydroxykynurenate; 4-(2-Aminophenyl)-2,4-dioxobutanoate; Melatonin; 4-Hydroxy-2-quinolinecarboxylic acid; 2-Aminophenol; 2-Aminophenoxazin-3-one; N-Acetylisatin; 2-Aminomuconate; N-Acetylindoxyl; Xanthurenic acid; (Indol-3-yl)acetamide; L-Formylkynurenine; 2,3-Dihydroxyindole; Indole-3-acetaldehyde oxime; 3-Indoleacetonitrile; 3-Hydroxy-L-kynurenine; (Indol-3-yl)glycolaldehyde; gamma-Oxalocrotonate; 2-Formylaminobenzaldehyde; Quinolinate; 2-Aminomuconate semialdehyde; 2-Amino-3-carboxymuconate semialdehyde; 5-Hydroxyindoleacetaldehyde; 5-Hydroxyindoleacetate; 3-Hydroxykynurenamine; 4,8-Dihydroxyquinoline; 5-Hydroxykynurenamine; 4,6-Dihydroxyquinoline; Cinnavalininate; 5-(3'-Carboxy-3'-oxopropenyl)-4,6-dihydroxypicolinate; Formyl-N-acetyl-5-methoxykynurenamine; 6-Hydroxymelatonin; 3-Methylindolepyruvate; 4-(2-Amino-3-hydroxyphenyl)-2,4-dioxobutanoate; 5-Hydroxyindolepyruvate; Formyl-5-hydroxykynurenamine; 5-Hydroxy-N-formylkynurenine; 5-Hydroxykynurenine; 4-(2-Amino-5-hydroxyphenyl)-2,4-dioxobutanoate; Formylanthranilate; 5-(2'-Formylethyl)-4,6-dihydroxypicolinate; 5-(2'-Carboxyethyl)-4,6-dihydroxypicolinate; 5-(3'-Carboxy-3'-oxopropyl)-4,6-dihydroxypicolinate; Indoxyl; 5-Methoxytryptamine; 5-Methoxyindoleacetate; 6-Hydroxykynurenate; 8-Methoxykynurenate; 3-Methoxyanthranilate; 5-Hydroxyindoleacetylglycine; 3-Methyldioxyindole; 2-Formaminobenzoylacetate; Glucobrassicin; N-Methylserotonin; N-Methyltryptamine; Skatole; Picolinic acid; Indolylmethylthiohydroximate; Indolylmethyl-desulfoglucosinolate; S-(Indolylmethylthiohydroximoyl)-L-cysteine; N-Hydroxyl-tryptamine; (R)-(Indol-3-yl)lactate; 2-Oxoindole-3-acetate; Didemethylasterriquinone D

[Related pathways]
  Glycolysis / Gluconeogenesis; Benzoate degradation; Phenylalanine, tyrosine and tryptophan biosynthesis; Aminobenzoate degradation; Nicotinate and nicotinamide metabolism
